Pathway: Sphingolipid metabolism - Ichthyobacterium seriolicida
KEGG pathway ise00600
Organism: Ichthyobacterium seriolicida (Prokaryotes > Bacteria > Bacteroidota > Ichthyobacterium)
The steps and any description are KEGG's general ones. This genome's genes are matched to them by orthology.
Class: Metabolism > Lipid metabolism

## Reactions
Gangliotriaosylceramide-II3 sulfate => Lactosylceramide sulfate. Gangliotriaosylceramide-II3 sulfate + H2O <=> Lactosylceramide sulfate + N-Acetyl-D-galactosamine (R12963, EC 3.2.1.52). Catalysed by hexosaminidase: JBKA6_0377.
Globoside => alpha-D-Galactosyl-(1->4)-beta-D-galactosyl-(1->4)-beta-D-glucosyl-(1<->1)-ceramide. alpha-D-Galactosyl-(1->4)-beta-D-galactosyl-(1->4)-beta-D-glucosyl-(1<->1)-ceramide + N-Acetyl-D-galactosamine <=> Globoside + H2O (R04184, EC 3.2.1.52). Catalysed by hexosaminidase: JBKA6_0377.
N-Acetyl-D-galactosaminyl-(N-acetylneuraminyl)-D-galactosyl-D-glucosylceramide => GM3. N-Acetyl-D-galactosaminyl-(N-acetylneuraminyl)-D-galactosyl-D-glucosylceramide + H2O <=> GM3 + N-Acetyl-D-galactosamine (R04586, EC 3.2.1.52). Catalysed by hexosaminidase: JBKA6_0377.
GA2 => Lactosylceramide. GA2 + H2O <=> Lactosylceramide + N-Acetyl-D-galactosamine (R03492, EC 3.2.1.52). Catalysed by hexosaminidase: JBKA6_0377.

## Compounds on the reference map, across all species
L-Serine; Palmitoyl-CoA; N-Acylsphingosine; Sphingosine; Ethanolamine phosphate; Sphingomyelin; Sphinganine; Sphinganine 1-phosphate; Glucosylceramide; Lactosylceramide; Psychosine; Galactosylceramide; 3-Dehydrosphinganine; Ceramide 1-phosphate; D-Glucosylsphingosine; Globoside; Lactosylceramide sulfate; Sphingosyl-phosphocholine; GM3; alpha-D-Galactosyl-(1->4)-beta-D-galactosyl-(1->4)-beta-D-glucosyl-(1<->1)-ceramide; N-Acetyl-D-galactosaminyl-(N-acetylneuraminyl)-D-galactosyl-D-glucosylceramide; D-Galactosyl-N-acetyl-D-galactosaminyl-(N-acetylneuraminyl)-D-galactosyl-D-glucosylceramide; Ceramide 2-aminoethylphosphonate; Ceramide phosphoethanolamine; Sphingosine 1-phosphate; Sulfatide; Digalactosylceramide; Digalactosylceramide sulfate; GM4; GA2; GA1; Dihydroceramide; Phytosphingosine; Phytoceramide; Gangliotriaosylceramide-II3 sulfate

## Related pathways
Glycine, serine and threonine metabolism
